FMN biosynthesis in Bacteroides thetaiotaomicron VPI-5482

Class: Cofactor biosynthesis. Proteins placed by automatic annotation (unreviewed entries).

Sub-pathway: FMN from riboflavin (ATP route)
Step 1 of 1: riboflavin kinase (EC 2.7.1.26); FAD synthase (EC 2.7.7.2). Genes: BT_2543 (Q8A4Q4)
  riboflavin + ATP = FMN + ADP + H(+) [RHEA:14357]
  FMN + ATP + H(+) = FAD + diphosphate [RHEA:17237]
